O-Antigen nucleotide sugar biosynthesis - Comamonas thiooxydans
KEGG pathway ctt00541
Organism: Comamonas thiooxydans (Prokaryotes > Bacteria > Betaproteobacteria > Comamonas)
Projected from a reference pathway through KEGG orthologs, so not all of it need apply to this organism.
Class: Metabolism > Glycan biosynthesis and metabolism

The O-antigen is a repetitive glycan polymer with a repeat unit of two to six sugar residues, and comprises the outermost and immunogenic domain of the lipopolysaccharide (map00540). Most of the sugar residues are derived from nucleotide sugars and the genes for their biosynthesis seem to be well conserved among Gram-negative bacterial species. They include UDP-sugars synthesized from Glc-1P via UDP-Glc or from GlcNAc-1P via UDP-GlcNAc, GDP-sugars synthesized from Fru-6P via GDP-Man, and dTDP-sugars and CDP-sugars synthesized from Glc-1P via dTDP-Glc and CDP-Glc, respectively. CMP-sugars are also synthesized from UDP-GlcNAc. The O-antigen nucleotide sugar biosynthesis genes often form gene clusters with glycosyltransferase genes and other processing genes such as for translocation and polymerization.

CMP-KDO biosynthesis, ribulose-5P => CMP-KDO (module M00063, complete in this genome):
(1) D-Ribulose 5-phosphate <=> D-Arabinose 5-phosphate. D-Arabinose 5-phosphate <=> D-Ribulose 5-phosphate (R01530, EC 5.3.1.13). Catalysed by arabinose-5-phosphate isomerase: CtCNB1_4724.
(2) D-Arabinose 5-phosphate => 3-Deoxy-D-manno-octulosonate 8-phosphate. 3-Deoxy-D-manno-octulosonate 8-phosphate + Orthophosphate <=> Phosphoenolpyruvate + D-Arabinose 5-phosphate + H2O (R03254, EC 2.5.1.55). Catalysed by 2-dehydro-3-deoxyphosphooctonate aldolase (KDO 8-P synthase): CtCNB1_1129.
(3) 3-Deoxy-D-manno-octulosonate 8-phosphate => 3-Deoxy-D-manno-octulosonate. 3-Deoxy-D-manno-octulosonate 8-phosphate + H2O <=> 3-Deoxy-D-manno-octulosonate + Orthophosphate (R03350, EC 3.1.3.45). Catalysed by 3-deoxy-D-manno-octulosonate 8-phosphate phosphatase (KDO 8-P phosphatase): CtCNB1_4723.
(4) 3-Deoxy-D-manno-octulosonate => CMP-3-deoxy-D-manno-octulosonate. CTP + 3-Deoxy-D-manno-octulosonate <=> Diphosphate + CMP-3-deoxy-D-manno-octulosonate (R03351, EC 2.7.7.38). Catalysed by 3-deoxy-manno-octulosonate cytidylyltransferase (CMP-KDO synthetase): CtCNB1_2833.

dTDP-L-Rha biosynthesis, Glc-1P => dTDP-L-Rha (module M00793, complete in this genome):
(1) D-Glucose 1-phosphate => dTDP-glucose. dTTP + D-Glucose 1-phosphate <=> Diphosphate + dTDP-glucose (R02328, EC 2.7.7.24). Catalysed by glucose-1-phosphate thymidylyltransferase: CtCNB1_2760, CtCNB1_4229.
(2) dTDP-glucose => dTDP-4-oxo-6-deoxy-D-glucose. dTDP-glucose <=> dTDP-4-oxo-6-deoxy-D-glucose + H2O (R06513, EC 4.2.1.46). Catalysed by dTDP-glucose 4,6-dehydratase: CtCNB1_2762, CtCNB1_4232.
(3) dTDP-4-oxo-6-deoxy-D-glucose <=> dTDP-4-dehydro-beta-L-rhamnose (R06514, EC 5.1.3.13). Catalysed by dTDP-4-dehydrorhamnose 3,5-epimerase: CtCNB1_2759, CtCNB1_4228.
(4) dTDP-4-dehydro-beta-L-rhamnose => dTDP-L-rhamnose. dTDP-L-rhamnose + NADP+ <=> dTDP-4-dehydro-beta-L-rhamnose + NADPH + H+ (R02777, EC 1.1.1.133). Catalysed by dTDP-4-dehydrorhamnose reductase: CtCNB1_2761, CtCNB1_4230.

GDP-DDmanHep biosynthesis, sedoheptulose-7P => GDP-DDmanHep (module M01028, partly present):
(1) Sedoheptulose 7-phosphate <=> D-glycero-alpha-D-manno-Heptose 7-phosphate (R09769, EC 5.3.1.28). Catalysed by D-sedoheptulose 7-phosphate isomerase: CtCNB1_4412.
(2) D-glycero-alpha-D-manno-Heptose 7-phosphate => D-glycero-alpha-D-manno-Heptose 1,7-bisphosphate. Reaction R09770. No gene is listed for this step.
(3) D-glycero-alpha-D-manno-Heptose 1,7-bisphosphate => D-glycero-alpha-D-manno-Heptose 1-phosphate. D-glycero-alpha-D-manno-Heptose 1,7-bisphosphate + H2O <=> D-glycero-alpha-D-manno-Heptose 1-phosphate + Orthophosphate (R09771, EC 3.1.3.83). Catalysed by D-glycero-D-manno-heptose 1,7-bisphosphate phosphatase: CtCNB1_4239.
(4) D-glycero-alpha-D-manno-Heptose 1-phosphate => GDP-D-glycero-alpha-D-manno-heptose. Reaction R09772. No gene is listed for this step.

Further reactions:
* UDP-glucose => UDP-glucuronate. UDP-glucose + H2O + 2 NAD+ <=> UDP-glucuronate + 2 NADH + 2 H+ (R00286, EC 1.1.1.22). Catalysed by UDPglucose 6-dehydrogenase: CtCNB1_0107, CtCNB1_2758.
* Sedoheptulose 7-phosphate <=> D-glycero-beta-D-manno-Heptose 7-phosphate (R05645, EC 5.3.1.28). Catalysed by D-sedoheptulose 7-phosphate isomerase: CtCNB1_4412.
* D-glycero-beta-D-manno-Heptose 1,7-bisphosphate => D-glycero-beta-D-manno-Heptose 1-phosphate. D-glycero-beta-D-manno-Heptose 1,7-bisphosphate + H2O <=> D-glycero-beta-D-manno-Heptose 1-phosphate + Orthophosphate (R05647, EC 3.1.3.82). Catalysed by D-glycero-D-manno-heptose 1,7-bisphosphate phosphatase: CtCNB1_4239.
* CDP-4-dehydro-6-deoxy-D-glucose => CDP-4-dehydro-3,6-dideoxy-D-glucose. CDP-4-dehydro-3,6-dideoxy-D-glucose + NAD+ + H2O <=> CDP-4-dehydro-6-deoxy-D-glucose + NADH + H+ (R03391, EC 1.17.1.1). Catalysed by CDP-4-dehydro-6-deoxyglucose reductase, E3: CtCNB1_3625.
* CDP-4-dehydro-6-deoxy-D-glucose => CDP-4-dehydro-3,6-dideoxy-D-glucose. CDP-4-dehydro-3,6-dideoxy-D-glucose + NADP+ + H2O <=> CDP-4-dehydro-6-deoxy-D-glucose + NADPH + H+ (R03392, EC 1.17.1.1). Catalysed by CDP-4-dehydro-6-deoxyglucose reductase, E3: CtCNB1_3625.
* UDP-N-acetyl-alpha-D-glucosamine <=> UDP-N-acetyl-D-mannosamine (R00420, EC 5.1.3.14). Catalysed by UDP-N-acetylglucosamine 2-epimerase (non-hydrolysing): CtCNB1_0727, CtCNB1_4217.
* D-Glucose 1-phosphate <=> UDP-glucose. UTP + D-Glucose 1-phosphate <=> Diphosphate + UDP-glucose (R00289, EC 2.7.7.9). Catalysed by UTP--glucose-1-phosphate uridylyltransferase: CtCNB1_2757, CtCNB1_3544.
* N-Acetyl-alpha-D-glucosamine 1-phosphate => UDP-N-acetyl-alpha-D-glucosamine. UTP + N-Acetyl-alpha-D-glucosamine 1-phosphate <=> Diphosphate + UDP-N-acetyl-alpha-D-glucosamine (R00416, EC 2.7.7.23). Catalysed by bifunctional UDP-N-acetylglucosamine pyrophosphorylase / glucosamine-1-phosphate N-acetyltransferase: CtCNB1_0555.

Compounds on the reference map, across all species:
UDP-glucose; UDP-N-acetyl-alpha-D-glucosamine; UDP-alpha-D-galactose; D-Fructose 6-phosphate; GDP-mannose; D-Glucose 1-phosphate; CMP-N-acetylneuraminate; UDP-glucuronate; UDP-N-acetyl-D-galactosamine; N-Acetylneuraminate; D-Mannose 6-phosphate; GDP-L-fucose; CDP-glucose; UDP-D-galacturonate; D-Mannose 1-phosphate; N-Acetyl-D-mannosamine; dTDP-4-dehydro-beta-L-rhamnose; dTDP-glucose; UDP-N-acetyl-D-mannosamine; CDP-4-dehydro-6-deoxy-D-glucose; GDP-4-dehydro-6-deoxy-D-mannose; CDP-abequose; UDP-L-iduronate; GDP-6-deoxy-D-talose; GDP-6-deoxy-D-mannose; dTDP-6-deoxy-beta-L-talose; dTDP-L-rhamnose; CDP-3,6-dideoxy-D-glucose; CDP-3,6-dideoxy-D-mannose; UDP-alpha-D-galactofuranose; dTDP-4-amino-4,6-dideoxy-D-glucose; CDP-4-dehydro-3,6-dideoxy-D-glucose; dTDP-4-amino-4,6-dideoxy-D-galactose; N-Acetyl-alpha-D-glucosamine 1-phosphate; UDP-N-acetyl-2-amino-2-deoxy-D-glucuronate; UDP-2-acetamido-4-dehydro-2,6-dideoxyglucose; UDP-2-acetamido-4-amino-2,4,6-trideoxy-alpha-D-glucose; dTDP-4-acetamido-4,6-dideoxy-D-glucose; UDP-N-acetyl-D-mannosaminouronate; dTDP-D-fucose; dTDP-4-oxo-6-deoxy-D-glucose; dTDP-3-oxo-6-deoxy-D-glucose; dTDP-3-amino-3,6-dideoxy-D-glucose; UDP-N-acetyl-D-galactosaminuronic acid; CDP-4-dehydro-3,6-dideoxy-D-glucose epimer; CDP-ascarylose; UDP-2,3-diacetamido-2,3-dideoxy-alpha-D-glucuronate; UDP-2,3-diacetamido-2,3-dideoxy-alpha-D-mannuronate; UDP-2-acetamido-2,6-dideoxy-beta-L-arabino-hexos-4-ulose; dTDP-3-amino-3,6-dideoxy-alpha-D-galactopyranose; dTDP-3-dehydro-6-deoxy-alpha-D-galactopyranose; UDP-4-amino-4,6-dideoxy-N-acetyl-beta-L-altrosamine; UDP-2,4-bis(acetamido)-2,4,6-trideoxy-beta-L-altropyranose; 2,4-Bis(acetamido)-2,4,6-trideoxy-beta-L-altropyranose; Pseudaminic acid; CMP-pseudaminic acid; dTDP-3-acetamido-3,6-dideoxy-alpha-D-galactopyranose; UDP-2-acetamido-3-amino-2,3-dideoxy-alpha-D-glucuronate; UDP-2-acetamido-2-deoxy-alpha-D-ribo-hex-3-uluronate; dTDP-4-acetamido-4,6-dideoxy-alpha-D-galactose; GDP-4-dehydro-3,6-dideoxy-alpha-D-mannose; GDP-beta-L-colitose; GDP-4-amino-4,6-dideoxy-alpha-D-mannose; GDP-4-acetamido-4,6-dideoxy-alpha-D-mannose; dTDP-alpha-D-fucofuranose; UDP-2-acetamido-2,6-dideoxy-beta-L-talose; UDP-2-acetamido-2,6-dideoxy-beta-L-lyxo-4-hexulose; UDP-N-acetyl-beta-L-fucosamine; UDP-2-acetamido-2-deoxy-alpha-D-galacturonamide; UDP-2,3-dideoxy-2-acetamido-3-acetamidino-alpha-D-mannuronic acid; UDP-2-acetamido-4-(D-alanylamino)-2,4,6-trideoxy-alpha-D-glucopyranose; UDP-2-acetamido-4-(D-alanylamino)-2,4,6-trideoxy-alpha-D-mannopyranose; 2-Acetamido-4-(D-alanylamino)-2,4,6-trideoxy-D-mannopyranose; 5-N-Acetyl-7-N-(D-alanyl)-legionaminic acid; CMP-5-N-acetyl-7-N-(D-alanyl)-legionaminic acid; UDP-2,4-diacetamido-2,4,6-trideoxy-beta-L-idose; UDP-2,4-diacetamido-2,4,6-trideoxy-beta-L-gulose; 2,4-Diacetamido-2,4,6-trideoxy-beta-L-gulose; 5,7-Diacetamido-3,5,7,9-tetradeoxy-L-glycero-D-galacto-non-2-ulosonic acid; CMP-5,7-diacetamido-3,5,7,9-tetradeoxy-L-glycero-D-galacto-non-2-ulosonic acid; dTDP-3-acetamido-3,6-dideoxy-alpha-D-glucose; UDP-2-acetamido-2,6-dideoxy-beta-L-mannose; UDP-2-acetamido-2,6-dideoxy-beta-L-glucose; UDP-2-acetamido-2,6-dideoxy-alpha-D-galactose; UDP-2-acetamido-2,6-dideoxy-alpha-D-glucose; UDP-2,6-dideoxy-2-acetamidino-beta-L-galactose; UDP-4-amino-4,6-dideoxy-N-acetyl-beta-L-idosamine; GDP-N-formyl-alpha-D-perosamine; UDP-2-acetamido-4-amino-2,4,6-trideoxy-D-galactose; UDP-2-acetamido-2-deoxy-L-altruronic acid

Modules complete in this genome:
* CMP-KDO biosynthesis, ribulose-5P => CMP-KDO (M00063)
* dTDP-L-Rha biosynthesis, Glc-1P => dTDP-L-Rha (M00793)

Related pathways:
* Amino sugar and nucleotide sugar metabolism
